Organism: Nocardioides albertanoniae. Proteins placed by automatic annotation (unreviewed entries).

Sub-pathway: IMP from 5-formamido-1-(5-phospho-D-ribosyl)imidazole-4-carboxamide
Step 1 of 1: IMP cyclohydrolase (EC 3.5.4.10); phosphoribosylaminoimidazolecarboxamide formyltransferase (EC 2.1.2.3). Genes: purH (FB381_4081, A0A543AC31)
  IMP + H2O = 5-formamido-1-(5-phospho-D-ribosyl)imidazole-4-carboxamide [RHEA:18445]
  (6R)-10-formyltetrahydrofolate + 5-amino-1-(5-phospho-beta-D-ribosyl)imidazole-4-carboxamide = 5-formamido-1-(5-phospho-D-ribosyl)imidazole-4-carboxamide + (6S)-5,6,7,8-tetrahydrofolate [RHEA:22192]

Sub-pathway: N(1)-(5-phospho-D-ribosyl)glycinamide from 5-phospho-alpha-D-ribose 1-diphosphate
Step 1 of 2: amidophosphoribosyltransferase (EC 2.4.2.14). Genes: purF (FB381_0747, A0A543A2T1)
  5-phospho-beta-D-ribosylamine + L-glutamate + diphosphate = 5-phospho-alpha-D-ribose 1-diphosphate + L-glutamine + H2O [RHEA:14905]
Step 2 of 2: phosphoribosylamine--glycine ligase (EC 6.3.4.13). Genes: purD (FB381_0708, A0A543A2N4)
  5-phospho-beta-D-ribosylamine + glycine + ATP = N(1)-(5-phospho-beta-D-ribosyl)glycinamide + ADP + phosphate + H(+) [RHEA:17453]

Sub-pathway: N(2)-formyl-N(1)-(5-phospho-D-ribosyl)glycinamide from N(1)-(5-phospho-D-ribosyl)glycinamide (10-formyl THF route)
Step 1 of 1: phosphoribosylglycinamide formyltransferase 1 (EC 2.1.2.2). Genes: purN (FB381_4083, A0A543AC28)
  N(1)-(5-phospho-beta-D-ribosyl)glycinamide + (6R)-10-formyltetrahydrofolate = N(2)-formyl-N(1)-(5-phospho-beta-D-ribosyl)glycinamide + (6S)-5,6,7,8-tetrahydrofolate + H(+) [RHEA:15053]

Sub-pathway: 5-amino-1-(5-phospho-D-ribosyl)imidazole from N(2)-formyl-N(1)-(5-phospho-D-ribosyl)glycinamide
Step 1 of 2: phosphoribosylformylglycinamidine synthase (EC 6.3.5.3). Genes: purS (FB381_0723, A0A543A2P6), purL (FB381_0732, A0A543A325)
  N(2)-formyl-N(1)-(5-phospho-beta-D-ribosyl)glycinamide + L-glutamine + ATP + H2O = 2-formamido-N(1)-(5-O-phospho-beta-D-ribosyl)acetamidine + L-glutamate + ADP + phosphate + H(+) [RHEA:17129]
Step 1 of 2: phosphoribosylformylglycinamidine synthase (EC 6.3.5.3); glutaminase (EC 3.5.1.2). Genes: purQ (FB381_0724, A0A543A2N9)
  N(2)-formyl-N(1)-(5-phospho-beta-D-ribosyl)glycinamide + L-glutamine + ATP + H2O = 2-formamido-N(1)-(5-O-phospho-beta-D-ribosyl)acetamidine + L-glutamate + ADP + phosphate + H(+) [RHEA:17129]
  L-glutamine + H2O = L-glutamate + NH4(+) [RHEA:15889]
Step 2 of 2: phosphoribosylformylglycinamidine cyclo-ligase (EC 6.3.3.1). Genes: purM (FB381_0748, A0A543A2R9)
  2-formamido-N(1)-(5-O-phospho-beta-D-ribosyl)acetamidine + ATP = 5-amino-1-(5-phospho-beta-D-ribosyl)imidazole + ADP + phosphate + H(+) [RHEA:23032]

Sub-pathway: 5-amino-1-(5-phospho-D-ribosyl)imidazole-4-carboxylate from 5-amino-1-(5-phospho-D-ribosyl)imidazole (N5-CAIR route)
Step 1 of 2: 5-(carboxyamino)imidazole ribonucleotide synthase (EC 6.3.4.18). Genes: purK (FB381_3934, A0A543ABP3)
  5-amino-1-(5-phospho-beta-D-ribosyl)imidazole + hydrogencarbonate + ATP = 5-carboxyamino-1-(5-phospho-D-ribosyl)imidazole + ADP + phosphate + 2 H(+) [RHEA:19317]
Step 2 of 2: 5-(carboxyamino)imidazole ribonucleotide mutase (EC 5.4.99.18). Genes: purE (FB381_3930, A0A543ABS4)
  5-carboxyamino-1-(5-phospho-D-ribosyl)imidazole + H(+) = 5-amino-1-(5-phospho-D-ribosyl)imidazole-4-carboxylate [RHEA:13193]

Sub-pathway: 5-amino-1-(5-phospho-D-ribosyl)imidazole-4-carboxamide from 5-amino-1-(5-phospho-D-ribosyl)imidazole-4-carboxylate
Step 1 of 2: phosphoribosylaminoimidazolesuccinocarboxamide synthase (EC 6.3.2.6). Genes: purC (FB381_0717, A0A543A2Q0)
  5-amino-1-(5-phospho-D-ribosyl)imidazole-4-carboxylate + L-aspartate + ATP = (2S)-2-[5-amino-1-(5-phospho-beta-D-ribosyl)imidazole-4-carboxamido]succinate + ADP + phosphate + 2 H(+) [RHEA:22628]
Step 2 of 2: adenylosuccinate lyase (EC 4.3.2.2). Genes: FB381_0711 (A0A543A2M7)
  N(6)-(1,2-dicarboxyethyl)-AMP = fumarate + AMP [RHEA:16853]
  (2S)-2-[5-amino-1-(5-phospho-beta-D-ribosyl)imidazole-4-carboxamido]succinate = 5-amino-1-(5-phospho-beta-D-ribosyl)imidazole-4-carboxamide + fumarate [RHEA:23920]

Pathway: IMP biosynthesis via de novo pathway (purine metabolism) in Nocardioides albertanoniae.
